One subsystem of EMBL GEMs Streptomyces zinciresistens K42, a genome-scale metabolic model of Streptomyces zinciresistens K42: 4 reactions and 2 genes.
The model file names no subsystems; reactions are grouped by the subsystem or pathway that their identifiers have in BiGG, VMH, KEGG or MetaCyc, so a group may be only a fragment of its pathway.

- H2O + Xylan (4 backbone units, 1 glcur side chain) <=> D-Glucuronate + Xylotetraose in the cytosol. Alpha-glucuronidase, de-branching xylan, no gene assigned.
- 3 H2O + Xylotetraose <=> 4 D-Xylose in the cytosol. Exo-xylosidase, encoded by WP_007494702.1 or WP_007499103.1.
- 2 H2O + Xylotriose <=> 3 D-Xylose in the cytosol. Exo-xylosidase, encoded by WP_007494702.1 or WP_007499103.1.
- H2O + Xylobiose <=> 2 D-Xylose in the cytosol. Exo-xylosidase, encoded by WP_007494702.1 or WP_007499103.1.

Genes: WP_007494702.1, WP_007499103.1

Subsystem: Xylan Metabolism